Nucleotide interconversion in Paeniclostridium sordellii W2922
Subsystem of AGORA2 Paeniclostridium sordellii W2922, a genome-scale metabolic model of Paeniclostridium sordellii W2922, version 2.01. It holds 44 reactions and 33 genes.
Reactions are grouped by the subsystem they have in other AGORA2 strains.

reaction | equation | compartment | EC | gene rule | PMID
2,3-Cyclic UMP 3-nucleotidohydrolase | 2,3-cyclic UMP(1-) + H2O => 3-UMP(2-) + H+ | cytoplasm | 3.1.4.16 | Paeniclostridium_sordellii_W2922__.RAST.CDS.969 or Paeniclostridium_sordellii_W2922__.RAST.CDS.970 or Paeniclostridium_sordellii_W2922__.RAST.CDS.739 | -
2,3-Cyclic CMP 3-nucleotidohydrolase | 2,3-Cyclic CMP + H2O => 3-cmp + H+ | cytoplasm | 3.1.4.16 | Paeniclostridium_sordellii_W2922__.RAST.CDS.970 or Paeniclostridium_sordellii_W2922__.RAST.CDS.969 or Paeniclostridium_sordellii_W2922__.RAST.CDS.739 | -
2,3-Cyclic AMP 3-nucleotidohydrolase | 2,3-Cyclic AMP + H2O => 3-AMP(2-) + H+ | cytoplasm | 3.1.4.16 | Paeniclostridium_sordellii_W2922__.RAST.CDS.970 or Paeniclostridium_sordellii_W2922__.RAST.CDS.969 or Paeniclostridium_sordellii_W2922__.RAST.CDS.739 | -
2,3-Cyclic GMP 3-nucleotidohydrolase | 2,3-Cyclic GMP + H2O => 3-GMP + H+ | cytoplasm | 3.1.4.16 | Paeniclostridium_sordellii_W2922__.RAST.CDS.970 or Paeniclostridium_sordellii_W2922__.RAST.CDS.969 or Paeniclostridium_sordellii_W2922__.RAST.CDS.739 | -
Adenylate Kinase | AMP + ATP <=> 2 ADP | cytoplasm | 2.7.4.3 | Paeniclostridium_sordellii_W2922__.RAST.CDS.1644 | -
adenylate kinase (Inorganic triphosphate) | AMP + triphosphate(5-) <=> ADP + Diphosphate | cytoplasm | 2.7.4.3 | Paeniclostridium_sordellii_W2922__.RAST.CDS.1644 | -
ADPribose Diphosphatase | ADPribose + H2O => AMP + 2 H+ + alpha-D-Ribose 5-phosphate | cytoplasm | 3.6.1.13 | Paeniclostridium_sordellii_W2922__.RAST.CDS.2621 or Paeniclostridium_sordellii_W2922__.RAST.CDS.1176 | -
Adenylosuccinate Synthase | L-aspartate + GTP + IMP => N6-(1,2-Dicarboxyethyl)-AMP + GDP + 2 H+ + phosphate | cytoplasm | 6.3.4.4 | Paeniclostridium_sordellii_W2922__.RAST.CDS.3592 | -
3, 5-Bisphosphate Nucleotidase | H2O + adenosine 3,5-bismonophosphate(4-) => AMP + phosphate | cytoplasm | 3.1.3.7, 3.1.3.97 | - | -
ATPcytidine 5-Phosphotransferase | ATP + Cytidine => ADP + CMP + H+ | cytoplasm | 2.7.1.213, 2.7.1.48 | Paeniclostridium_sordellii_W2922__.RAST.CDS.2612 or Paeniclostridium_sordellii_W2922__.RAST.CDS.3253 | -
cytidine kinase (GTP) | Cytidine + GTP => CMP + GDP + H+ | cytoplasm | 2.7.1.213, 2.7.1.48 | Paeniclostridium_sordellii_W2922__.RAST.CDS.2612 or Paeniclostridium_sordellii_W2922__.RAST.CDS.3253 | -
ITPcytidine 5-phosphotransferase | Cytidine + ITP(3-) => CMP + H+ + IDP(3-) | cytoplasm | 2.7.4.14 | Paeniclostridium_sordellii_W2922__.RAST.CDS.2309 | -
Cytidylate Kinase (CMP) | ATP + CMP <=> ADP + CDP | cytoplasm | 2.7.4.14, 2.7.4.25 | Paeniclostridium_sordellii_W2922__.RAST.CDS.2309 | -
Nucleoside-Diphosphate Kinase (ATP:CDP) | ATP + CDP <=> ADP + CTP | cytoplasm | 2.7.4.6 | - | -
ribonucleoside-triphosphate reductase (CTP) | CTP + Reduced thioredoxin => dCTP + H2O + Oxidized thioredoxin | cytoplasm | 1.17.4.2 | Paeniclostridium_sordellii_W2922__.RAST.CDS.2493 or Paeniclostridium_sordellii_W2922__.RAST.CDS.1730 | -
Ribonucleoside-Diphosphate Reductase (CDP) | CDP + Reduced thioredoxin => dCDP + H2O + Oxidized thioredoxin | cytoplasm | 1.17.4.1 | Paeniclostridium_sordellii_W2922__.RAST.CDS.2316 and Paeniclostridium_sordellii_W2922__.RAST.CDS.2317 and unknown gene | -
Cytidylate Kinase (dCMP) | ATP + dCMP <=> ADP + dCDP | cytoplasm | 2.7.4.13, 2.7.4.14, 2.7.4.25 | Paeniclostridium_sordellii_W2922__.RAST.CDS.2309 | -
Deoxyadenosine Deaminase | 2-deoxyadenosine + H2O + H+ => Deoxyinosine + Ammonium | cytoplasm | 3.5.4.4 | Paeniclostridium_sordellii_W2922__.RAST.CDS.374 or Paeniclostridium_sordellii_W2922__.RAST.CDS.2408 | -
Deoxyadenosine Kinase | ATP + 2-deoxyadenosine => ADP + dAMP(2-) + H+ | cytoplasm | 2.7.1.145, 2.7.1.74, 2.7.1.76 | (Paeniclostridium_sordellii_W2922__.RAST.CDS.3451 or Paeniclostridium_sordellii_W2922__.RAST.CDS.3450) and (Paeniclostridium_sordellii_W2922__.RAST.CDS.3451 or Paeniclostridium_sordellii_W2922__.RAST.CDS.3450) | -
ATP:AMP Phosphotransferase Ec:2.7.4.11 | ATP + dAMP(2-) <=> ADP + dADP | cytoplasm | 2.7.4.11 | Paeniclostridium_sordellii_W2922__.RAST.CDS.1644 | -
guanylate kinase (GMPdATP) | dATP + GMP <=> dADP + GDP | cytoplasm | 2.7.4.8 | Paeniclostridium_sordellii_W2922__.RAST.CDS.2683 | -
Deoxyuridine Kinase (ATP:Deoxyuridine) | ATP + Deoxyuridine => ADP + dUMP + H+ | cytoplasm | 2.7.1.145, 2.7.1.21 | Paeniclostridium_sordellii_W2922__.RAST.CDS.1367 | -
Deoxyuridine Phosphorylase | Deoxyuridine + phosphate <=> 2-Deoxy-D-ribose 1-phosphate + uracil | cytoplasm | 2.4.2.1, 2.4.2.2, 2.4.2.3, 2.4.2.4 | Paeniclostridium_sordellii_W2922__.RAST.CDS.986 or Paeniclostridium_sordellii_W2922__.RAST.CDS.2285 or Paeniclostridium_sordellii_W2922__.RAST.CDS.3286 or Paeniclostridium_sordellii_W2922__.RAST.CDS.2617 or Paeniclostridium_sordellii_W2922__.RAST.CDS.1773 or Paeniclostridium_sordellii_W2922__.RAST.CDS.1775 or Paeniclostridium_sordellii_W2922__.RAST.CDS.2616 | -
IMP Dehydrogenase | H2O + IMP + NAD+ => H+ + NADH + Xanthosine 5-phosphate | cytoplasm | 1.1.1.205 | Paeniclostridium_sordellii_W2922__.RAST.CDS.3442 or Paeniclostridium_sordellii_W2922__.RAST.CDS.1386 or Paeniclostridium_sordellii_W2922__.RAST.CDS.520 | -
GMP Synthase | ATP + L-glutamine + H2O + Xanthosine 5-phosphate => AMP + L-glutamate + GMP + 2 H+ + Diphosphate | cytoplasm | 6.3.5.2 | Paeniclostridium_sordellii_W2922__.RAST.CDS.3441 | -
Guanylate Kinase (GMP:ATP) | ATP + GMP <=> ADP + GDP | cytoplasm | 2.7.4.8 | Paeniclostridium_sordellii_W2922__.RAST.CDS.2683 | -
Nucleoside-Diphosphate Kinase (ATP:GDP) | ATP + GDP <=> ADP + GTP | cytoplasm | 2.7.4.6 | - | -
Nucleoside-Diphosphate Kinase (ATP:UDP) | ATP + UDP <=> ADP + UTP | cytoplasm | 2.7.4.6 | - | -
UTPcytidine 5-phosphotransferase | Cytidine + UTP => CMP + H+ + UDP | cytoplasm | 2.7.1.48 | Paeniclostridium_sordellii_W2922__.RAST.CDS.2612 or Paeniclostridium_sordellii_W2922__.RAST.CDS.3253 | -
ribonucleoside-triphosphate reductase (UTP) | Reduced thioredoxin + UTP => dUTP + H2O + Oxidized thioredoxin | cytoplasm | 1.17.4.2 | Paeniclostridium_sordellii_W2922__.RAST.CDS.2493 or Paeniclostridium_sordellii_W2922__.RAST.CDS.1730 | -
Purine-Nucleoside Phosphorylase (Adenosine) | Adenosine + phosphate <=> Adenine + alpha-D-Ribose 1-phosphate | cytoplasm | 2.4.2.1 | Paeniclostridium_sordellii_W2922__.RAST.CDS.986 or Paeniclostridium_sordellii_W2922__.RAST.CDS.1773 or Paeniclostridium_sordellii_W2922__.RAST.CDS.2617 or Paeniclostridium_sordellii_W2922__.RAST.CDS.3286 or Paeniclostridium_sordellii_W2922__.RAST.CDS.2285 | -
adenine deaminase | Adenine + H2O + H+ => Hypoxanthine + Ammonium | cytoplasm | 3.5.4.2 | Paeniclostridium_sordellii_W2922__.RAST.CDS.1960 | -
Purine-Nucleoside Phosphorylase (Xanthosine) | phosphate + xanthosine <=> alpha-D-Ribose 1-phosphate + Xanthine | cytoplasm | 2.4.2.-, 2.4.2.1 | Paeniclostridium_sordellii_W2922__.RAST.CDS.986 or Paeniclostridium_sordellii_W2922__.RAST.CDS.1773 or Paeniclostridium_sordellii_W2922__.RAST.CDS.3286 or Paeniclostridium_sordellii_W2922__.RAST.CDS.2617 or Paeniclostridium_sordellii_W2922__.RAST.CDS.2285 | -
Ribonucleoside-Diphosphate Reductase (ADP) | ADP + Reduced thioredoxin => dADP + H2O + Oxidized thioredoxin | cytoplasm | 1.17.4.1 | Paeniclostridium_sordellii_W2922__.RAST.CDS.2316 and Paeniclostridium_sordellii_W2922__.RAST.CDS.2317 and unknown gene | -
Ribonucleoside-Diphosphate Reductase (GDP) | GDP + Reduced thioredoxin => dGDP + H2O + Oxidized thioredoxin | cytoplasm | 1.17.4.1 | unknown gene and Paeniclostridium_sordellii_W2922__.RAST.CDS.2316 and Paeniclostridium_sordellii_W2922__.RAST.CDS.2317 | -
Deoxyguanylate Kinase (dGMP:ATP) | ATP + dGMP <=> ADP + dGDP | cytoplasm | 2.7.4.12, 2.7.4.13, 2.7.4.8 | Paeniclostridium_sordellii_W2922__.RAST.CDS.2683 | -
Ribonucleoside-Diphosphate Reductase (UDP) | Reduced thioredoxin + UDP => dUDP + H2O + Oxidized thioredoxin | cytoplasm | 1.17.4.1 | unknown gene and Paeniclostridium_sordellii_W2922__.RAST.CDS.2317 and Paeniclostridium_sordellii_W2922__.RAST.CDS.2316 | -
ribonucleoside-triphosphate reductase (ATP) | ATP + Reduced thioredoxin => dATP + H2O + Oxidized thioredoxin | cytoplasm | 1.17.4.2 | Paeniclostridium_sordellii_W2922__.RAST.CDS.2493 or Paeniclostridium_sordellii_W2922__.RAST.CDS.1730 | -
ribonucleoside-triphosphate reductase (GTP) | GTP + Reduced thioredoxin => dGTP + H2O + Oxidized thioredoxin | cytoplasm | 1.17.4.2 | Paeniclostridium_sordellii_W2922__.RAST.CDS.2493 or Paeniclostridium_sordellii_W2922__.RAST.CDS.1730 | -
Thymidine Kinase (ATP:Thymidine) | ATP + Thymidine => ADP + dTMP + H+ | cytoplasm | 2.7.1.145, 2.7.1.21 | Paeniclostridium_sordellii_W2922__.RAST.CDS.1367 | -
DTMP Kinase | ATP + dTMP => ADP + dTDP | cytoplasm | 2.7.4.12, 2.7.4.13, 2.7.4.9 | Paeniclostridium_sordellii_W2922__.RAST.CDS.1308 | -
Nucleoside-Diphosphate Kinase (ATP:dTDP) | ATP + dTDP <=> ADP + dTTP | cytoplasm | 2.7.4.6 | - | -
UMP Kinase | ATP + UMP <=> ADP + UDP | cytoplasm | 2.7.4.14, 2.7.4.22, 2.7.4.4 | - | -
ATP:Deoxyguanosine 5-Phosphotransferase | ATP + Deoxyguanosine => ADP + dGMP + H+ | cytoplasm | 2.7.1.113 | (Paeniclostridium_sordellii_W2922__.RAST.CDS.3451 or Paeniclostridium_sordellii_W2922__.RAST.CDS.3450) and (Paeniclostridium_sordellii_W2922__.RAST.CDS.3450 or Paeniclostridium_sordellii_W2922__.RAST.CDS.3451) | -

Genes: Paeniclostridium_sordellii_W2922__.RAST.CDS.969, Paeniclostridium_sordellii_W2922__.RAST.CDS.970, Paeniclostridium_sordellii_W2922__.RAST.CDS.739, Paeniclostridium_sordellii_W2922__.RAST.CDS.1960, Paeniclostridium_sordellii_W2922__.RAST.CDS.1644, Paeniclostridium_sordellii_W2922__.RAST.CDS.2621, Paeniclostridium_sordellii_W2922__.RAST.CDS.1176, Paeniclostridium_sordellii_W2922__.RAST.CDS.3592, Paeniclostridium_sordellii_W2922__.RAST.CDS.2612, Paeniclostridium_sordellii_W2922__.RAST.CDS.3253, Paeniclostridium_sordellii_W2922__.RAST.CDS.2309, Paeniclostridium_sordellii_W2922__.RAST.CDS.374, Paeniclostridium_sordellii_W2922__.RAST.CDS.2408, Paeniclostridium_sordellii_W2922__.RAST.CDS.3451, Paeniclostridium_sordellii_W2922__.RAST.CDS.3450, Paeniclostridium_sordellii_W2922__.RAST.CDS.2683, Paeniclostridium_sordellii_W2922__.RAST.CDS.1308, Paeniclostridium_sordellii_W2922__.RAST.CDS.1367, Paeniclostridium_sordellii_W2922__.RAST.CDS.986, Paeniclostridium_sordellii_W2922__.RAST.CDS.2285, Paeniclostridium_sordellii_W2922__.RAST.CDS.3286, Paeniclostridium_sordellii_W2922__.RAST.CDS.2617, Paeniclostridium_sordellii_W2922__.RAST.CDS.1773, Paeniclostridium_sordellii_W2922__.RAST.CDS.1775, Paeniclostridium_sordellii_W2922__.RAST.CDS.2616, Paeniclostridium_sordellii_W2922__.RAST.CDS.3441, Paeniclostridium_sordellii_W2922__.RAST.CDS.3442, Paeniclostridium_sordellii_W2922__.RAST.CDS.1386, Paeniclostridium_sordellii_W2922__.RAST.CDS.520, Paeniclostridium_sordellii_W2922__.RAST.CDS.2316, Paeniclostridium_sordellii_W2922__.RAST.CDS.2317, Paeniclostridium_sordellii_W2922__.RAST.CDS.2493, Paeniclostridium_sordellii_W2922__.RAST.CDS.1730